Coenzyme metabolism > iron-sulfur cluster assembly machineries > plastidial SUF system > transfer phase > HCF101 component
Galdieria sulphuraria, MapMan bin assignment (Mercator4 X4, Ensembl Plants 39)

Identifier: 7.11.1.2.3
Parent bin: Coenzyme metabolism > iron-sulfur cluster assembly machineries > plastidial SUF system > transfer phase

Genes assigned to this bin (1):
- Gasu_44650 (ATP-binding protein involved in chromosome partitioning)
